Thyroid cancer - Mandrillus leucophaeus (drill)
KEGG pathway mleu05216
Organism: Mandrillus leucophaeus (drill) (Eukaryotes > Animals > Mammals > Primates)
Genes are placed on KEGG's reference pathway by orthology. The organism may not use every step.
Class: Human Diseases > Cancer: specific types

Thyroid cancer is the most common endocrine malignancy and accounts for the majority of endocrine cancer- related deaths each year. More than 95% of thyroid carcinomas are derived from follicular cells. Their behavior varies from the indolent growing, well-differentiated papillary and follicular carcinomas (PTC and FTC, respectively) to the extremely aggressive undifferentiated carcinoma (UC). Somatic rearrangements of RET and TRK are almost exclusively found in PTC and may be found in early stages. The most distinctive molecular features of FTC are the prominence of aneuploidy and the high prevalence of RAS mutations and PAX8-PPAR{gamma} rearrangements. p53 seems to play a crucial role in the dedifferentiation process of thyroid carcinoma.

Interactions and regulation (reference wiring, genes placed by orthology)
Key: -> activation, -| inhibition, => induced expression, =| repressed expression, --- binding, -+- dissociation, ..> indirect effect, -/- lost interaction, ... state change.
RET/CCDC6/NCOA4 ..> HRAS/KRAS/NRAS
HRAS/KRAS/NRAS -> BRAF
BRAF -> MAP2K1/MAP2K2 (phosphorylation)
MAP2K1/MAP2K2 -> MAPK3/MAPK1 (phosphorylation)
NTRK1 group (NTRK1, TPM3, TPR, TFG, 105540689 [TPM3]) ..> HRAS/KRAS/NRAS
PPARG/PAX8/105533664 [PAX8] --- RXRA/RXRB/RXRG
TP53 -/- CDKN1A; GADD45G/GADD45A/GADD45B; BAX; BAK1; DDB2; POLK
CTNNB1 -+- 105552371 [CDH1]
CTNNB1 -> TCF7 group (TCF7, TCF7L1, TCF7L2, LEF1)
TCF7 group => MYC; CCND1

Genes
CTNNB1 (105542652): catenin beta-1 isoform X1 [K02105]
BAX (105539167): apoptosis regulator BAX isoform X1 [K02159]
TCF7 (105531321): transcription factor 7 isoform X1 [K02620]
HRAS (105549333): GTPase HRas isoform X1 [K02833]
NTRK1 (105548667): high affinity nerve growth factor receptor isoform X1 [K03176; EC 2.7.10.1]
POLK (105551317): DNA polymerase kappa [K03511; EC 2.7.7.7]
BRAF (105550515): serine/threonine-protein kinase B-raf [K04365; EC 2.7.11.1]
MAP2K1 (105530797): dual specificity mitogen-activated protein kinase kinase 1 [K04368; EC 2.7.12.2]
MAP2K2 (105530027): dual specificity mitogen-activated protein kinase kinase 2 [K04369; EC 2.7.12.2]
MAPK3 (105541405): mitogen-activated protein kinase 3 isoform X1 [K04371; EC 2.7.11.24]
MAPK1 (105544764): mitogen-activated protein kinase 1 [K04371; EC 2.7.11.24]
MYC (105537628): myc proto-oncogene protein [K04377]
GADD45G (105535934): growth arrest and DNA damage-inducible protein GADD45 gamma [K04402]
GADD45A (105550104): growth arrest and DNA damage-inducible protein GADD45 alpha isoform X1 [K04402]
GADD45B (105551969): growth arrest and DNA damage-inducible protein GADD45 beta isoform X1 [K04402]
TP53 (105549866): cellular tumor antigen p53 isoform X1 [K04451]
TCF7L1 (105528862): transcription factor 7-like 1 [K04490]
TCF7L2 (105530146): transcription factor 7-like 2 isoform X1 [K04491]
LEF1 (105546575): lymphoid enhancer-binding factor 1 isoform X1 [K04492]
CCND1 (105544506): G1/S-specific cyclin-D1 [K04503]
RET (105534464): proto-oncogene tyrosine-protein kinase receptor Ret [K05126; EC 2.7.10.1]
105552371: cadherin-1 [K05689]
CDKN1A (105544234): LOW QUALITY PROTEIN: cyclin-dependent kinase inhibitor 1 [K06625]
KRAS (105550009): GTPase KRas [K07827]
NRAS (105554356): GTPase NRas isoform X1 [K07828]
RXRA (105547812): retinoic acid receptor RXR-alpha isoform X1 [K08524]
RXRB (105537157): retinoid X receptor beta [K08525]
RXRG (105552456): retinoid X receptor gamma [K08526]
PPARG (105542171): peroxisome proliferator-activated receptor gamma [K08530]
CCDC6 (105545393): coiled-coil domain-containing protein 6 [K09288]
NCOA4 (105534413): nuclear receptor coactivator 4 [K09289]
105540689: tropomyosin alpha-3 chain-like isoform X1 [K09290]
TPM3 (105554059): tropomyosin alpha-3 chain isoform X1 [K09290]
TPR (105553179): nucleoprotein TPR isoform X1 [K09291]
TFG (105553763): protein TFG [K09292]
PAX8 (105530462): paired box protein Pax-8 [K09293]
105533664: paired box protein Pax-8-like [K09293]
DDB2 (105554817): DNA damage-binding protein 2 isoform X1 [K10140]
BAK1 (105544178): bcl-2 homologous antagonist/killer isoform X1 [K14021]
